RNA polymerase - Peptostreptococcaceae bacterium oral taxon 929
KEGG pathway pbq03020
Organism: Peptostreptococcaceae bacterium oral taxon 929 (Prokaryotes > Bacteria > Clostridia > unclassified Peptostreptococcaceae)
Derived from the reference map by orthology, which does not show that the pathway is active here.
Only part of this genome's gene assignments is listed here.
Class: Genetic Information Processing > Transcription

Genes:
C3V37_03900: DNA-directed RNA polymerase subunit alpha [K03040; EC 2.7.7.6]
C3V37_06260: DNA-directed RNA polymerase subunit beta [K03043; EC 2.7.7.6]
rpoC (C3V37_06265): DNA-directed RNA polymerase subunit beta' [K03046; EC 2.7.7.6]
rpoZ (C3V37_02055): DNA-directed RNA polymerase subunit omega [K03060; EC 2.7.7.6]
